Organism: Shinella zoogloeoides. Proteins placed by automatic annotation (unreviewed entries).

Sub-pathway: formate from formaldehyde (glutathione route)
Step 1 of 3: S-(hydroxymethyl)glutathione synthase (EC 4.4.1.22). Genes: gfa (GR156_20855, A0A6N8TNN8)
  S-(hydroxymethyl)glutathione = glutathione + formaldehyde [RHEA:22488]

Pathway: formaldehyde degradation (one-carbon metabolism) in Shinella zoogloeoides.
